A KEGG organism pathway
Organism: Pseudomonas luteola (Prokaryotes > Bacteria > other Gammaproteobacteria > Pseudomonas)
Projected from a reference pathway through KEGG orthologs, so not all of it need apply to this organism.

Reaction sequence 1:
1. Pantothenate => D-4'-Phosphopantothenate. ATP + Pantothenate <=> ADP + D-4'-Phosphopantothenate (R03018, EC 2.7.1.33). Catalysed by type III pantothenate kinase: FOB45_09500.
2. D-4'-Phosphopantothenate => (R)-4'-Phosphopantothenoyl-L-cysteine. CTP + D-4'-Phosphopantothenate + L-Cysteine <=> CMP + Diphosphate + (R)-4'-Phosphopantothenoyl-L-cysteine (R04231, EC 6.3.2.5). Catalysed by phosphopantothenoylcysteine decarboxylase / phosphopantothenate---cysteine ligase: coaBC (FOB45_24700).
3. (R)-4'-Phosphopantothenoyl-L-cysteine => Pantetheine 4'-phosphate. (R)-4'-Phosphopantothenoyl-L-cysteine <=> Pantetheine 4'-phosphate + CO2 (R03269, EC 4.1.1.36). Catalysed by phosphopantothenoylcysteine decarboxylase / phosphopantothenate---cysteine ligase: coaBC.
4. Pantetheine 4'-phosphate <=> Dephospho-CoA. ATP + Pantetheine 4'-phosphate <=> Diphosphate + Dephospho-CoA (R03035, EC 2.7.7.3). Catalysed by pantetheine-phosphate adenylyltransferase: coaD (FOB45_22030).
5. Dephospho-CoA => CoA. ATP + Dephospho-CoA <=> ADP + CoA (R00130, EC 2.7.1.24). Catalysed by dephospho-CoA kinase: FOB45_20960.

Reaction sequence 2 (genes listed for only part of it):
1. L-Valine <=> 3-Methyl-2-oxobutanoic acid. L-Valine + 2-Oxoglutarate <=> 3-Methyl-2-oxobutanoic acid + L-Glutamate (R01214, EC 2.6.1.42). Catalysed by branched-chain amino acid aminotransferase: FOB45_21735.
2. 3-Methyl-2-oxobutanoic acid => 2-Dehydropantoate. 5,10-Methylenetetrahydrofolate + 3-Methyl-2-oxobutanoic acid + H2O <=> Tetrahydrofolate + 2-Dehydropantoate (R01226, EC 2.1.2.11). Catalysed by 3-methyl-2-oxobutanoate hydroxymethyltransferase: panB (FOB45_22875).
3. 2-Dehydropantoate <=> (R)-Pantoate. (R)-Pantoate + NADP+ <=> 2-Dehydropantoate + NADPH + H+ (R02472, EC 1.1.1.169). Catalysed by 2-dehydropantoate 2-reductase: FOB45_10465.
4. New starting compound: L-Aspartate => beta-Alanine. Reaction R00489. No gene is listed for this step.
5. (R)-Pantoate + beta-Alanine => Pantothenate. ATP + (R)-Pantoate + beta-Alanine <=> AMP + Diphosphate + Pantothenate (R02473, EC 6.3.2.1). Catalysed by pantoate--beta-alanine ligase: FOB45_22880.

Further reactions:
  3-Aminopropanal => beta-Alanine. 3-Aminopropanal + NAD+ + H2O <=> beta-Alanine + NADH + H+ (R00904, EC 1.2.1.3). Catalysed by aldehyde dehydrogenase (NAD+): FOB45_26515.
  Pantetheine 4'-phosphate <=> Dephospho-CoA. Dephospho-CoA + H2O <=> Pantetheine 4'-phosphate + AMP (R03036, EC 3.6.1.9). Catalysed by nucleoside triphosphate diphosphatase: mazG (FOB45_19710).
  Acyl-carrier protein => Pantetheine 4'-phosphate + Apo-[acyl-carrier protein]. Acyl-carrier protein + H2O <=> Pantetheine 4'-phosphate + Apo-[acyl-carrier protein] (R01623, EC 3.1.4.14). Catalysed by acyl carrier protein phosphodiesterase: FOB45_09030.
  Pyruvate => (S)-2-Acetolactate. (S)-2-Acetolactate + CO2 <=> 2 Pyruvate (R00226, EC 2.2.1.6). Catalysed by acetolactate synthase I/II/III large subunit: FOB45_05770, FOB45_22770, FOB45_13155; acetolactate synthase I/III small subunit: ilvN (FOB45_22765).
  (S)-2-Acetolactate => (R)-2,3-Dihydroxy-3-methylbutanoate. (R)-2,3-Dihydroxy-3-methylbutanoate + NADP+ <=> (S)-2-Acetolactate + NADPH + H+ (R04439, EC 1.1.1.86). Catalysed by ketol-acid reductoisomerase: ilvC (FOB45_22760).
  (R)-2,3-Dihydroxy-3-methylbutanoate => 3-Methyl-2-oxobutanoic acid. (R)-2,3-Dihydroxy-3-methylbutanoate <=> 3-Methyl-2-oxobutanoic acid + H2O (R04441, EC 4.2.1.9). Catalysed by dihydroxy-acid dehydratase: ilvD (FOB45_09165).
  3-Ureidopropionate => beta-Alanine. 3-Ureidopropionate + H2O <=> beta-Alanine + CO2 + Ammonia (R00905, EC 3.5.1.6). Catalysed by beta-ureidopropionase / N-carbamoyl-L-amino-acid hydrolase: FOB45_03755.
  Pantetheine => Pantetheine 4'-phosphate. ATP + Pantetheine <=> ADP + Pantetheine 4'-phosphate (R02971, EC 2.7.1.33). Catalysed by type III pantothenate kinase: FOB45_09500.
  N-((R)-Pantothenoyl)-L-cysteine => (R)-4'-Phosphopantothenoyl-L-cysteine. ATP + N-((R)-Pantothenoyl)-L-cysteine <=> ADP + (R)-4'-Phosphopantothenoyl-L-cysteine (R04391, EC 2.7.1.33). Catalysed by type III pantothenate kinase: FOB45_09500.

This pathway is Pantothenate and CoA biosynthesis - Pseudomonas luteola.
KEGG pathway plul00770
Class: Metabolism > Metabolism of cofactors and vitamins

Modules complete in this genome:
  Valine/isoleucine biosynthesis, pyruvate => valine / 2-oxobutanoate => isoleucine (M00019)
  Coenzyme A biosynthesis, pantothenate => CoA (M00120)
